Styrene degradation - Thermoanaerobacter italicus
KEGG pathway tit00643
Organism: Thermoanaerobacter italicus (Prokaryotes > Bacteria > Clostridia > Thermoanaerobacter)
Genes are placed on KEGG's reference pathway by orthology. The organism may not use every step.
Class: Metabolism > Xenobiotics biodegradation and metabolism

[Reactions]
* Acrylamide => Acrylic acid. Acrylic acid + Ammonia <=> Acrylamide + H2O (R05551, EC 3.5.1.4). Catalysed by amidase: Thit_1709.
* 2-Phenylacetamide => Phenylacetic acid. 2-Phenylacetamide + H2O <=> Phenylacetic acid + Ammonia (R02540, EC 3.5.1.4). Catalysed by amidase: Thit_1709.
